Valine, leucine and isoleucine biosynthesis - Halosquirtibacter laminarini
KEGG pathway hlam00290
Organism: Halosquirtibacter laminarini (Prokaryotes > Bacteria > Bacteroidota > Halosquirtibacter)
Projected from a reference pathway through KEGG orthologs, so not all of it need apply to this organism.
Only part of this genome's gene assignments is listed here.
Class: Metabolism > Amino acid metabolism

Valine/isoleucine biosynthesis, pyruvate => valine / 2-oxobutanoate => isoleucine (module M00019, complete in this genome)
(1) Pyruvate => (S)-2-Acetolactate. (S)-2-Acetolactate + CO2 <=> 2 Pyruvate (R00226, EC 2.2.1.6). Catalysed by acetolactate synthase I/II/III large subunit: ilvB (K4L44_03025); acetolactate synthase I/III small subunit: ilvN (K4L44_03030).
(2) (S)-2-Acetolactate <=> 3-Hydroxy-3-methyl-2-oxobutanoic acid (R05071, EC 1.1.1.86). Catalysed by ketol-acid reductoisomerase: ilvC (K4L44_03035).
(3) 3-Hydroxy-3-methyl-2-oxobutanoic acid <=> (R)-2,3-Dihydroxy-3-methylbutanoate. (R)-2,3-Dihydroxy-3-methylbutanoate + NADP+ <=> 3-Hydroxy-3-methyl-2-oxobutanoic acid + NADPH + H+ (R04440, EC 1.1.1.86). Catalysed by ketol-acid reductoisomerase: ilvC.
* Alternative to steps 2-3: (S)-2-Acetolactate => (R)-2,3-Dihydroxy-3-methylbutanoate. (R)-2,3-Dihydroxy-3-methylbutanoate + NADP+ <=> (S)-2-Acetolactate + NADPH + H+ (R04439, EC 1.1.1.86). Catalysed by ketol-acid reductoisomerase: ilvC.
(4) (R)-2,3-Dihydroxy-3-methylbutanoate => 3-Methyl-2-oxobutanoic acid. (R)-2,3-Dihydroxy-3-methylbutanoate <=> 3-Methyl-2-oxobutanoic acid + H2O (R04441, EC 4.2.1.9). Catalysed by dihydroxy-acid dehydratase: ilvD (K4L44_03020).
(5) 3-Methyl-2-oxobutanoic acid => L-Valine. Reaction R01214.
(6) New starting compound: 2-Oxobutanoate => (S)-2-Aceto-2-hydroxybutanoate. Pyruvate + 2-Oxobutanoate <=> (S)-2-Aceto-2-hydroxybutanoate + CO2 (R08648, EC 2.2.1.6). Catalysed by acetolactate synthase I/II/III large subunit: ilvB; acetolactate synthase I/III small subunit: ilvN.
(7) (S)-2-Aceto-2-hydroxybutanoate <=> (R)-3-Hydroxy-3-methyl-2-oxopentanoate (R05069, EC 1.1.1.86). Catalysed by ketol-acid reductoisomerase: ilvC.
(8) (R)-3-Hydroxy-3-methyl-2-oxopentanoate <=> (R)-2,3-Dihydroxy-3-methylpentanoate. (R)-2,3-Dihydroxy-3-methylpentanoate + NADP+ <=> (R)-3-Hydroxy-3-methyl-2-oxopentanoate + NADPH + H+ (R05068, EC 1.1.1.86). Catalysed by ketol-acid reductoisomerase: ilvC.
(9) (R)-2,3-Dihydroxy-3-methylpentanoate => (S)-3-Methyl-2-oxopentanoic acid. (R)-2,3-Dihydroxy-3-methylpentanoate <=> (S)-3-Methyl-2-oxopentanoic acid + H2O (R05070, EC 4.2.1.9). Catalysed by dihydroxy-acid dehydratase: ilvD.
(10) (S)-3-Methyl-2-oxopentanoic acid => L-Isoleucine. Reaction R02199.

Isoleucine biosynthesis, pyruvate => 2-oxobutanoate (module M00535, complete in this genome)
(1) Pyruvate => (R)-2-Methylmalate. Reaction R07399.
(2) (R)-2-Methylmalate => 2-Methylmaleate. (R)-2-Methylmalate <=> 2-Methylmaleate + H2O (R03896, EC 4.2.1.35). Catalysed by 3-isopropylmalate/(R)-2-methylmalate dehydratase large subunit: leuC (K4L44_03045); 3-isopropylmalate/(R)-2-methylmalate dehydratase small subunit: leuD (K4L44_03050).
(3) 2-Methylmaleate => D-erythro-3-Methylmalate. 2-Methylmaleate + H2O <=> D-erythro-3-Methylmalate (R03898, EC 4.2.1.35). Catalysed by 3-isopropylmalate/(R)-2-methylmalate dehydratase large subunit: leuC; 3-isopropylmalate/(R)-2-methylmalate dehydratase small subunit: leuD.
(4) D-erythro-3-Methylmalate => 2-Oxobutanoate. 2-Oxobutanoate + CO2 + NADH + H+ <=> D-erythro-3-Methylmalate + NAD+ (R00994, EC 1.1.1.85). Catalysed by 3-isopropylmalate dehydrogenase: leuB (K4L44_03060).

Leucine biosynthesis, 2-oxoisovalerate => 2-oxoisocaproate (module M00432, complete in this genome)
(1) 3-Methyl-2-oxobutanoic acid + Acetyl-CoA => alpha-Isopropylmalate. Reaction R01213.
(2) alpha-Isopropylmalate <=> (2R,3S)-3-Isopropylmalate. alpha-Isopropylmalate <=> 2-Isopropylmaleate + H2O (R03968, EC 4.2.1.33). Catalysed by 3-isopropylmalate/(R)-2-methylmalate dehydratase large subunit: leuC; 3-isopropylmalate/(R)-2-methylmalate dehydratase small subunit: leuD. Then: (2R,3S)-3-Isopropylmalate <=> 2-Isopropylmaleate + H2O (R04001, EC 4.2.1.33). Catalysed by 3-isopropylmalate/(R)-2-methylmalate dehydratase large subunit: leuC; 3-isopropylmalate/(R)-2-methylmalate dehydratase small subunit: leuD.
(3) (2R,3S)-3-Isopropylmalate => 4-Methyl-2-oxopentanoate. (2R,3S)-3-Isopropylmalate + NAD+ <=> (2S)-2-Isopropyl-3-oxosuccinate + NADH + H+ (R04426, EC 1.1.1.85). Catalysed by 3-isopropylmalate dehydrogenase: leuB. Then: 4-Methyl-2-oxopentanoate + CO2 <=> (2S)-2-Isopropyl-3-oxosuccinate (R01652). Non-enzymatic.

Modules complete in this genome
* Valine/isoleucine biosynthesis, pyruvate => valine / 2-oxobutanoate => isoleucine (M00019)
* Isoleucine biosynthesis, pyruvate => 2-oxobutanoate (M00535)
* Leucine biosynthesis, 2-oxoisovalerate => 2-oxoisocaproate (M00432)
